Organism: Gordonia humi. Proteins placed by automatic annotation (unreviewed entries).

Sub-pathway: L-homocysteine from O-succinyl-L-homoserine
Step 1 of 1. Genes: metZ (BKA16_000987, A0A840ENP4)
  O-succinyl-L-homoserine + hydrogen sulfide = L-homocysteine + succinate [RHEA:27826]

Sub-pathway: L-homoserine from L-aspartate
Step 1 of 3: aspartate kinase (EC 2.7.2.4). Genes: BKA16_001269 (A0A840F5A1)
  L-aspartate + ATP = 4-phospho-L-aspartate + ADP [RHEA:23776]
Step 2 of 3: aspartate-semialdehyde dehydrogenase (EC 1.2.1.11). Genes: asd (BKA16_001270, A0A840EWL2)
  L-aspartate 4-semialdehyde + phosphate + NADP(+) = 4-phospho-L-aspartate + NADPH + H(+) [RHEA:24284]
Step 3 of 3: homoserine dehydrogenase (EC 1.1.1.3). Genes: BKA16_002350 (A0A840EZR4)
  L-homoserine + NAD(+) = L-aspartate 4-semialdehyde + NADH + H(+) [RHEA:15757]
  L-homoserine + NADP(+) = L-aspartate 4-semialdehyde + NADPH + H(+) [RHEA:15761]

Sub-pathway: L-methionine from L-homocysteine (MetE route)
Step 1 of 1: 5-methyltetrahydropteroyltriglutamate--homocysteine S-methyltransferase (EC 2.1.1.14). Genes: metE (BKA16_002270, A0A840EZI2)
  5-methyltetrahydropteroyltri-L-glutamate + L-homocysteine = tetrahydropteroyltri-L-glutamate + L-methionine [RHEA:21196]

Sub-pathway: L-methionine from L-homocysteine (MetH route)
Step 1 of 1: methionine synthase (EC 2.1.1.13). Genes: BKA16_003141 (A0A840F525)
  (6S)-5-methyl-5,6,7,8-tetrahydrofolate + L-homocysteine = (6S)-5,6,7,8-tetrahydrofolate + L-methionine [RHEA:11172]

Sub-pathway: O-acetyl-L-homoserine from L-homoserine
Step 1 of 1: homoserine O-acetyltransferase (EC 2.3.1.31). Genes: metXA (BKA16_002210, A0A840EZC7), metAA (BKA16_002865, A0A840F1F8)
  L-homoserine + acetyl-CoA = O-acetyl-L-homoserine + CoA [RHEA:13701]

Pathway: L-methionine biosynthesis via de novo pathway (amino-acid biosynthesis) in Gordonia humi.
